PpGpp biosynthesis in Kineococcus radiotolerans SRS30216 = ATCC BAA-149

Class: Purine metabolism. Proteins placed by automatic annotation (unreviewed entries).

Sub-pathway: ppGpp from GTP
Step 1 of 2: GTP diphosphokinase (EC 2.7.6.5). Genes: Krad_3048 (A6WCH3)
  GTP + ATP = guanosine 3'-diphosphate 5'-triphosphate + AMP [RHEA:22088]
